Pathway: Folate transport and metabolism - Capnocytophaga ochracea
KEGG pathway coc04981
Organism: Capnocytophaga ochracea (Prokaryotes > Bacteria > Bacteroidota > Capnocytophaga)
Projected from a reference pathway through KEGG orthologs, so not all of it need apply to this organism.
Only part of this genome's gene assignments is listed here.
Class: Organismal Systems > Digestive system

Genes
  Coch_0487: dihydrofolate reductase [K00287; EC 1.5.1.3]
  Coch_1242: thymidylate synthase [K00560; EC 2.1.1.45]
  Coch_1617: glycine hydroxymethyltransferase [K00600; EC 2.1.2.1]
  Coch_1800: 5-formyltetrahydrofolate cyclo-ligase [K01934; EC 6.3.3.2]
